A KEGG organism pathway
Organism: Corynebacterium hadale (Prokaryotes > Bacteria > Actinomycetota > Corynebacterium)
The steps and any description are KEGG's general ones. This genome's genes are matched to them by orthology.

Reaction sequence 1:
1) Acetyl-CoA <=> Acetyl phosphate. Acetyl-CoA + Orthophosphate <=> CoA + Acetyl phosphate (R00230, EC 2.3.1.8). Catalysed by phosphate acetyltransferase: pta (CHAD_10800).
2) Acetyl phosphate <=> Acetate. ATP + Acetate <=> ADP + Acetyl phosphate (R00315, EC 2.7.2.1). Catalysed by acetate kinase: ackA (CHAD_10795).

The pathway described above: Taurine and hypotaurine metabolism - Corynebacterium hadale
KEGG pathway chad00430
Class: Metabolism > Metabolism of other amino acids

Modules complete in this genome:
Phosphate acetyltransferase-acetate kinase pathway, acetyl-CoA => acetate (M00579)
